Inorganic Ion Transport and Metabolism in Salipaludibacillus aurantiacus S9
Subsystem of EMBL GEMs Salipaludibacillus aurantiacus S9, a genome-scale metabolic model of Salipaludibacillus aurantiacus S9. It holds 27 reactions and 11 genes.
The model file names no subsystems; reactions are grouped by the subsystem or pathway that their identifiers have in BiGG, VMH, KEGG or MetaCyc, so a group may be only a fragment of its pathway.

1. Calcium / sodium antiporter (1:1) (CAt6pp)
   Calcium [cytosol] + Sodium [periplasm] <-> Sodium [cytosol] + Calcium [periplasm]
   Genes: WP_093048917.1

2. Chloride transport out via proton antiport (2:1) (periplasm) (CLt3_2pp)
   H+ [cytosol] + 2 Chloride [periplasm] -> 2 Chloride [cytosol] + H+ [periplasm]
   Genes: WP_093050351.1

3. Cuprous Oxidase (Cu+1) (CU1Opp), EC 1.16.3
   4 Cu+ + 4 H+ + O2 -> 4 Cu2+ + 2 H2O  (periplasm)
   Genes: WP_093051425.1

4. Copper transport in via permease (no H+) (CU2tpp)
   Cu2+ [periplasm] -> Cu2+ [cytosol]
   Genes: WP_093055242.1

5. Copper (Cu+2) ABC transporter (periplasm) (CU2abcpp), EC 3.6.3.4
   ATP [cytosol] + Cu2+ [cytosol] + H2O [cytosol] -> ADP [cytosol] + H+ [cytosol] + Phosphate [cytosol] + Cu2+ [periplasm]
   Genes: WP_093055135.1

6. FMNH2-dependent monooxygenase (methanesulfonate) (FDMO2), EC 1.14.14.5
   Reduced FMN + Methanesulfonate + O2 -> Formaldehyde + FMN + H+ + H2O + Sulfite  (cytosol)

7. FMNH2-dependent monooxygenase (sulfoacetate) (FDMO6)
   Reduced FMN + O2 + Sulfoacetate -> FMN + Glyoxylate + H+ + H2O + Sulfite  (cytosol)

8. Iron (+2) transport in via permease (no H+) (FE2tpp)
   Fe2+ [periplasm] -> Fe2+ [cytosol]
   Genes: WP_093055242.1

9. Ferroxidase (FEROpp), EC 1.16.3.1
   4 Fe2+ + 4 H+ + O2 -> 4 Fe3+ + 2 H2O  (periplasm)
   Genes: WP_093051425.1

10. Iron (III) transport via ABC system (periplasm to cytoplasm) (FE3abcpp), EC 3.6.3.30
   ATP [cytosol] + H2O [cytosol] + Fe3+ [periplasm] -> ADP [cytosol] + Fe3+ [cytosol] + H+ [cytosol] + Phosphate [cytosol]
   Genes: WP_093048572.1 and WP_093049397.1 and WP_093055089.1

11. Mercury (Hg+2) ABC transporter (periplasm) (HG2abcpp)
   ATP [cytosol] + H2O [cytosol] + Hg2+ [cytosol] -> ADP [cytosol] + H+ [cytosol] + Phosphate [cytosol] + Hg2+ [periplasm]
   Genes: WP_093055135.1

12. Magnesium (Mg+2) ABC transporter (ubtake, periplasm) (MG2uabcpp), EC 3.6.3.2
   ATP [cytosol] + H2O [cytosol] + Magnesium [periplasm] -> ADP [cytosol] + H+ [cytosol] + Magnesium [cytosol] + Phosphate [cytosol]
   Genes: WP_093052756.1

13. Manganese transport in via permease (no H+) (MN2tpp)
   Mn2+ [periplasm] -> Mn2+ [cytosol]
   Genes: WP_093055242.1

14. Molybdate transport via ABC system (periplasm) (MOBDabcpp), EC 3.6.3.29
   ATP [cytosol] + H2O [cytosol] + Molybdate [periplasm] -> ADP [cytosol] + H+ [cytosol] + Molybdate [cytosol] + Phosphate [cytosol]

15. Sodium transport out via proton antiport (cytoplasm to periplasm) (NAt3pp)
   Sodium [cytosol] + H+ [periplasm] -> H+ [cytosol] + Sodium [periplasm]
   Genes: WP_093051876.1

16. Ammonia reversible transport (periplasm) (NH4tpp)
   Ammonium [periplasm] <-> Ammonium [cytosol]
   Genes: none (spontaneous)

17. Nickle (Ni+2) ABC transporter (periplasm) (NI2abcpp), EC 3.6.3.24
   ATP [cytosol] + H2O [cytosol] + Nickel [cytosol] -> ADP [cytosol] + H+ [cytosol] + Phosphate [cytosol] + Nickel [periplasm]
   Genes: WP_093055135.1

18. Nitrate transport in via nitrite antiport (periplasm) (NO3t7pp)
   Nitrite [cytosol] + Nitrate [periplasm] -> Nitrate [cytosol] + Nitrite [periplasm]
   Genes: WP_093050062.1

19. O2 transport via diffusion (periplasm) (O2tpp)
   O2 [periplasm] <-> O2 [cytosol]
   Genes: none (spontaneous)

20. Phosphate reversible transport via symport (periplasm) (PIt2rpp)
   H+ [periplasm] + Phosphate [periplasm] <-> H+ [cytosol] + Phosphate [cytosol]

21. Sulfate transport in via proton symport (periplasm to cytoplasm) (SO4t2pp)
   H+ [periplasm] + Sulfate [periplasm] -> H+ [cytosol] + Sulfate [cytosol]

22. Cadmium (Cd+2) ABC transporter (periplasm) (CD2abcpp), EC 3.6.3.46
   ATP [cytosol] + Cadmium [cytosol] + H2O [cytosol] -> ADP [cytosol] + H+ [cytosol] + Phosphate [cytosol] + Cadmium [periplasm]
   Genes: WP_093055135.1

23. Cadmium (+2) transport in via permease (no H+) (CD2tpp)
   Cadmium [periplasm] -> Cadmium [cytosol]
   Genes: WP_093055242.1

24. Cobalt (Co+2) ABC transporter (periplasm) (COBALT2abcpp)
   ATP [cytosol] + Co2+ [cytosol] + H2O [cytosol] -> ADP [cytosol] + H+ [cytosol] + Phosphate [cytosol] + Co2+ [periplasm]
   Genes: WP_093055135.1

25. Cobalt transport in via permease (no H+) (COBALT2tpp)
   Co2+ [periplasm] -> Co2+ [cytosol]
   Genes: WP_093055242.1

26. Zinc (Zn+2) ABC transporter, efflux (periplasm) (ZN2abcpp), EC 3.6.3.5
   ATP [cytosol] + H2O [cytosol] + Zinc [cytosol] -> ADP [cytosol] + H+ [cytosol] + Phosphate [cytosol] + Zinc [periplasm]
   Genes: WP_093055135.1

27. Zinc transport in via permease (no H+) (ZN2tpp)
   Zinc [periplasm] -> Zinc [cytosol]
   Genes: WP_093055242.1